L-proline degradation into L-glutamate in Cytobacillus dafuensis

Class: Amino-acid degradation. Proteins placed by automatic annotation (unreviewed entries).

Sub-pathway: L-glutamate from L-proline
Step 1 of 2: proline dehydrogenase (EC 1.5.5.2). Genes: FSZ17_04125 (A0A5B8Z0H0), FSZ17_20200 (A0A5B8Z953)
  L-proline + a quinone = (S)-1-pyrroline-5-carboxylate + a quinol + H(+) [RHEA:23784]
Step 2 of 2: L-glutamate gamma-semialdehyde dehydrogenase (EC 1.2.1.88). Genes: pruA (FSZ17_03820, A0A5B8Z0C3), pruA (FSZ17_18800, A0A5B8Z837)
  L-glutamate 5-semialdehyde + NAD(+) + H2O = L-glutamate + NADH + 2 H(+) [RHEA:30235]
